Organism: Solanum tuberosum
Source: MapMan bin assignment (PLAZA 5.0)

Genes assigned to this bin (2):
- PGSC0003DMG401017405
- PGSC0003DMG402017405

MapMan bin: Phytohormone action > abscisic acid > perception and signalling > receptor activities > plasma membrane-localized receptor (GTG)
Identifier: 11.1.2.1.4
Parent bin: Phytohormone action > abscisic acid > perception and signalling > receptor activities
